One subsystem of EMBL GEMs Necropsobacter massiliensis FF6, a genome-scale metabolic model of Necropsobacter massiliensis FF6: 20 reactions and 16 genes.
The model file names no subsystems; reactions are grouped by the subsystem or pathway that their identifiers have in BiGG, VMH, KEGG or MetaCyc, so a group may be only a fragment of its pathway.

- Acetyl-CoA + L-Homoserine <=> CoA + O Acetyl L homoserine in the cytosol. Homoserine O trans acetylase (EC 2.3.1.31), encoded by WP_040976139.1.
- Hydrogen sulfide + O Acetyl L homoserine => Acetate + H+ + L-Homocysteine in the cytosol. O acetylhomoserine  thiol  lyase (EC 2.5.1.49), encoded by WP_040976414.1.
- S-Adenosyl-L-methionine + L-Homocysteine => S-Adenosyl-L-homocysteine + H+ + L-Methionine in the cytosol. Homocysteine S-methyltransferase (EC 2.1.1.10), encoded by WP_040976558.1.
- S-Adenosyl-L-homocysteine + H2O => Adenine + S-Ribosyl-L-homocysteine in the cytosol. S-adenosylhomocysteine nucleosidase (EC 3.2.2.9), encoded by WP_040976568.1.
- S-Ribosyl-L-homocysteine => 4,5-dihydroxy-2,3-pentanedione + L-Homocysteine in the cytosol. S-ribosylhomocysteine cleavage enzyme (EC 4.4.1.21), encoded by WP_040975317.1.
- 4,5-dihydroxy-2,3-pentanedione => H2O + 4-hydroxy-5-methyl-3(2H)-furanone in the cytosol. 4,5-dihydroxy-2,3-pentanedione cyclization (spontaneous), spontaneous (no gene).
- 5-Methyltetrahydrofolate + L-Homocysteine => H+ + L-Methionine + 5,6,7,8-Tetrahydrofolate in the cytosol. Methionine synthase (EC 2.1.1.13), encoded by WP_040975320.1 or WP_040977530.1.
- ATP + H2O + L-Methionine => S-Adenosyl-L-methionine + Phosphate + Diphosphate in the cytosol. Methionine adenosyltransferase (EC 2.5.1.6), encoded by WP_040975763.1.
- S-Adenosyl-L-methionine + Cytosine <=> S-Adenosyl-L-homocysteine + H+ + 5-Methylcytosine in the cytosol. Cytosine 5 methyltransferase (EC 2.1.1.37), encoded by WP_040976236.1.
- H2O + L-Methionine => 2-Oxobutanoate + Ammonium + Methanethiol in the cytosol. Methionine g lyase (EC 4.4.1.11), no gene assigned.
- Hydrogen peroxide + L-Methionine => H2O + L-Methionine Sulfoxide in the cytosol. Methionine oxidation (spontaneous), spontaneous (no gene).
- L-Methionine Sulfoxide + Reduced thioredoxin => H2O + L-Methionine + Oxidized thioredoxin in the cytosol. L-methionine-S-oxide reductase (EC 1.8.4.14), encoded by WP_040976374.1 or (WP_040975895.1 and WP_040977499.1) or (WP_040976254.1 and WP_040977499.1).
- Hydrogen peroxide + L-Methionine => H2O + L-methionine-R-sulfoxide in the cytosol. Methionine oxidation 2 (spontaneous), spontaneous (no gene).
- L-methionine-R-sulfoxide + Reduced thioredoxin => H2O + L-Methionine + Oxidized thioredoxin in the cytosol. L-methionine-R-sulfoxide reductase (EC 1.8.4.14), encoded by WP_040976374.1.
- 5-Methyltetrahydrofolate + L-Homocysteine => L-Methionine + 5,6,7,8-Tetrahydrofolate in the cytosol. METS (EC 2.1.1.13), encoded by WP_040975320.1 or WP_040977530.1.
- L-Homoserine + Succinyl-CoA => CoA + O-Succinyl-L-homoserine in the cytosol. Homoserine O-succinyltransferase (EC 2.3.1.46), no gene assigned.
- L-Cysteine + O-Succinyl-L-homoserine => L-Cystathionine + H+ + Succinate in the cytosol. O-succinylhomoserine lyase (L-cysteine) (EC 2.5.1.48), no gene assigned.
- L-Cystathionine + H2O => L-Homocysteine + Ammonium + Pyruvate in the cytosol. Cystathionine b-lyase (EC 4.4.1.8), encoded by WP_040976107.1 or WP_040976940.1.
- Hydrogen sulfide + O-Succinyl-L-homoserine => L-Homocysteine + Succinate in the cytosol. O succinylhomoserine lyase  H2S (EC 2.5.1.-, 2.5.1.48), encoded by WP_040975899.1.
- H2O + O-Succinyl-L-homoserine => 2-Oxobutanoate + H+ + Ammonium + Succinate in the cytosol. O succinylhomoserine lyase  elimination   reversible (EC 4.2.99.9), encoded by WP_040975899.1.

Genes: WP_040976568.1, WP_040976414.1, WP_040976107.1, WP_040976940.1, WP_040976236.1, WP_040976558.1, WP_040976139.1, WP_040975763.1, WP_040975320.1, WP_040977530.1, WP_040976374.1, WP_040975895.1, WP_040977499.1, WP_040976254.1, WP_040975317.1, WP_040975899.1

Subsystem: Methionine Metabolism